One subsystem of AGORA2 Pseudoalteromonas arctica MelAa3, a genome-scale metabolic model of Pseudoalteromonas arctica MelAa3, version 2.01: 23 reactions and 18 genes.
Reactions are grouped by the subsystem they have in other AGORA2 strains.

1. succinate dehyrdogenase, EC 1.3.99.1
   Flavin adenine dinucleotide reduced + Ubiquinone-8 <=> Flavin adenine dinucleotide oxidized + Ubiquinol-8  (cytoplasm)
   Genes: (CXF75_RS01430 and CXF75_RS01435) or CXF75_RS01445 or CXF75_RS01440

2. 3-Carboxy-1-hydroxypropyl-ThPP:lipoamide, EC 1.2.4.2
   3-Carboxy-1-hydroxypropyl-ThPP + lipoamide <=> S-Succinyldihydrolipoamide + Thiamine diphosphate  (cytoplasm)
   Genes: CXF75_RS01425

3. 2-oxoglutarate dehydrogenase, EC 1.2.4.2
   2-Oxoglutarate + proton + Thiamine diphosphate => 3-Carboxy-1-hydroxypropyl-ThPP + Carbon dioxide  (cytoplasm)
   Genes: CXF75_RS01425

4. Aconitase, EC 4.2.1.3
   Citrate <=> Isocitrate  (cytoplasm)

5. aconitase (half-reaction B, Isocitrate hydro-lyase), EC 4.2.1.3
   cis-Aconitate + Water <=> Isocitrate  (cytoplasm)
   Genes: CXF75_RS11105 or (CXF75_RS10970 and CXF75_RS10970)

6. isocitrate dehydrogenase NAD, EC 1.1.1.41
   Isocitrate + Nicotinamide adenine dinucleotide <=> 2-Oxoglutarate + Carbon dioxide + Nicotinamide adenine dinucleotide - reduced  (cytoplasm)
   Genes: CXF75_RS17520

7. Isocitrate Dehydrogenase (NADP), EC 1.1.1.42
   Isocitrate + Nicotinamide adenine dinucleotide phosphate => 2-Oxoglutarate + Carbon dioxide + Nicotinamide adenine dinucleotide phosphate - reduced  (cytoplasm)

8. Isocitrate lyase, EC 4.1.3.1
   Isocitrate => glyoxylate + Succinate  (cytoplasm)
   Genes: CXF75_RS06680

9. succinate dehydrogenase, EC 1.3.5.2
   Flavin adenine dinucleotide oxidized + Succinate <=> Flavin adenine dinucleotide reduced + Fumarate  (cytoplasm)
   Genes: CXF75_RS01445 or CXF75_RS01440 or (unknown gene and CXF75_RS01435 and CXF75_RS01430)

10. fumarate reductase, EC 1.3.99.1
   Fumarate + Menaquinol 8 => Menaquinone 8 + Succinate  (cytoplasm)
   Genes: CXF75_RS01435 or unknown genes and CXF75_RS01440 and unknown gene and CXF75_RS01445 and unknown gene) or (CXF75_RS01435 and CXF75_RS01430)

11. succinate dehydrogenase (irreversible), EC 1.3.5.2
   Ubiquinone-8 + Succinate => Fumarate + Ubiquinol-8  (cytoplasm)
   Genes: CXF75_RS01435 or unknown genes and CXF75_RS01440 and unknown gene and CXF75_RS01445 and unknown gene) or (CXF75_RS01430 and CXF75_RS01435)

12. fumarate reductase, EC 1.3.99.1
   2-Demethylmenaquinol 8 + Fumarate => 2-Demethylmenaquinone 8 + Succinate  (cytoplasm)
   Genes: CXF75_RS01435 or (unknown gene and CXF75_RS01445 and unknown gene and CXF75_RS01440 and unknown genes or (CXF75_RS01430 and CXF75_RS01435)

13. succinyl-CoA synthetase (ADP-forming), EC 6.2.1.5
   ATP + Coenzyme A + Succinate <=> ADP + hydrogenphosphate + Succinyl-CoA  (cytoplasm)
   Genes: CXF75_RS01410 and CXF75_RS01415

14. succinyl-CoA:enzyme N6-(dihydrolipoyl)lysine S-succinyltransferase, irreversible
   dihydrolipoamide + Succinyl-CoA => S-Succinyldihydrolipoamide + Coenzyme A  (cytoplasm)
   Genes: CXF75_RS01420

15. fumarate reductase, EC 1.3.99.1
   Fumarate + Ubiquinol-8 => Ubiquinone-8 + Succinate  (cytoplasm)

16. Fumarase, EC 4.2.1.2
   Fumarate + Water <=> L-malate  (cytoplasm)
   Genes: CXF75_RS15765 or CXF75_RS16995

17. Malate Dehydrogenase, EC 1.1.1.299, 1.1.1.37
   L-malate + Nicotinamide adenine dinucleotide <=> proton + Nicotinamide adenine dinucleotide - reduced + Oxaloacetate  (cytoplasm)
   Genes: CXF75_RS19490

18. citrate synthase, EC 2.3.3.1, 2.3.3.16, 2.3.3.3
   Acetyl-CoA + Water + Oxaloacetate => Citrate + Coenzyme A + proton  (cytoplasm)

19. aconitase (half-reaction A, Citrate hydro-lyase), EC 4.2.1.3
   Citrate <=> cis-Aconitate + Water  (cytoplasm)
   Genes: CXF75_RS11105 or (CXF75_RS10970 and CXF75_RS10970)

20. Citrate Lyase, EC 4.1.3.6
   Citrate => Acetate + Oxaloacetate  (cytoplasm)

21. Oxaloacetate synthase, reversible, EC 2.3.3.1, 2.3.3.3, 4.1.3.7
   Citrate + Coenzyme A + proton <=> Acetyl-CoA + Water + Oxaloacetate  (cytoplasm)
   Genes: CXF75_RS01450

22. phosphoenolpyruvate carboxykinase, EC 4.1.1.49
   ATP + Oxaloacetate => ADP + Carbon dioxide + Phosphoenolpyruvate  (cytoplasm)
   Genes: CXF75_RS08270

23. malic enzyme (NAD), EC 1.1.1.38
   L-malate + Nicotinamide adenine dinucleotide => Carbon dioxide + Nicotinamide adenine dinucleotide - reduced + Pyruvate  (cytoplasm)
   Genes: CXF75_RS00955

Subsystem: Citric acid cycle